Pathway: Glycine, serine and threonine metabolism - Niallia taxi
KEGG pathway ntx00260
Organism: Niallia taxi (Prokaryotes > Bacteria > Bacilli > Niallia)
The steps and any description are KEGG's general ones. This genome's genes are matched to them by orthology.
Class: Metabolism > Amino acid metabolism

Serine is derived from 3-phospho-D-glycerate, an intermediate of glycolysis, and glycine is derived from serine. Threonine is an essential amino acid, which animals cannot synthesize. In bacteria and plants, threonine is derived from aspartate.

Threonine biosynthesis, aspartate => homoserine => threonine (module M00018, complete in this genome):
1. L-Aspartate => 4-Phospho-L-aspartate. ATP + L-Aspartate <=> ADP + 4-Phospho-L-aspartate (R00480, EC 2.7.2.4). Catalysed by aspartate kinase: NQZ71_07225, dapG (NQZ71_14615), NQZ71_19140.
2. 4-Phospho-L-aspartate => L-Aspartate 4-semialdehyde. L-Aspartate 4-semialdehyde + Orthophosphate + NADP+ <=> 4-Phospho-L-aspartate + NADPH + H+ (R02291, EC 1.2.1.11). Catalysed by aspartate-semialdehyde dehydrogenase: asd (NQZ71_14620).
3. L-Aspartate 4-semialdehyde <=> L-Homoserine. L-Homoserine + NAD+ <=> L-Aspartate 4-semialdehyde + NADH + H+ (R01773, EC 1.1.1.3). Catalysed by homoserine dehydrogenase: NQZ71_03640, NQZ71_05980. Alternatively: L-Homoserine + NADP+ <=> L-Aspartate 4-semialdehyde + NADPH + H+ (R01775, EC 1.1.1.3). Catalysed by homoserine dehydrogenase: NQZ71_03640, NQZ71_05980.
4. L-Homoserine => O-Phospho-L-homoserine. ATP + L-Homoserine <=> ADP + O-Phospho-L-homoserine (R01771, EC 2.7.1.39). Catalysed by homoserine kinase: thrB (NQZ71_05990).
5. O-Phospho-L-homoserine => L-Threonine. O-Phospho-L-homoserine + H2O <=> L-Threonine + Orthophosphate (R01466, EC 4.2.3.1). Catalysed by threonine synthase: thrC (NQZ71_05985), NQZ71_14235, thrC (NQZ71_25785).

Serine biosynthesis, glycerate-3P => serine (module M00020, complete in this genome):
1. 3-Phospho-D-glycerate <=> 3-Phosphonooxypyruvate. 3-Phospho-D-glycerate + NAD+ <=> 3-Phosphonooxypyruvate + NADH + H+ (R01513, EC 1.1.1.95). Catalysed by D-3-phosphoglycerate dehydrogenase / 2-oxoglutarate reductase: NQZ71_16640.
2. 3-Phosphonooxypyruvate <=> O-Phospho-L-serine. O-Phospho-L-serine + 2-Oxoglutarate <=> 3-Phosphonooxypyruvate + L-Glutamate (R04173, EC 2.6.1.52). Catalysed by phosphoserine aminotransferase: serC (NQZ71_17845).
3. O-Phospho-L-serine => L-Serine. O-Phospho-L-serine + H2O <=> L-Serine + Orthophosphate (R00582, EC 3.1.3.3). Catalysed by phosphoserine phosphatase: NQZ71_11070.

Glycine cleavage system (module M00621, complete in this genome):
1. Glycine + Lipoylprotein <=> [Protein]-S8-aminomethyldihydrolipoyllysine + CO2 (R03425, EC 1.4.4.2). Catalysed by glycine cleavage system P protein (glycine dehydrogenase) subunit 1: gcvPA (NQZ71_08560); glycine cleavage system P protein (glycine dehydrogenase) subunit 2: gcvPB (NQZ71_08565).
2. [Protein]-S8-aminomethyldihydrolipoyllysine + Tetrahydrofolate <=> Dihydrolipoylprotein + 5,10-Methylenetetrahydrofolate + Ammonia (R04125, EC 2.1.2.10). Catalysed by glycine cleavage system T protein (aminomethyltransferase): gcvT (NQZ71_08555).
3. Dihydrolipoylprotein => Lipoylprotein. Dihydrolipoylprotein + NAD+ <=> Lipoylprotein + NADH + H+ (R03815, EC 1.8.1.4). Catalysed by dihydrolipoyl dehydrogenase: lpdA (NQZ71_08795), lpdA (NQZ71_11450), lpdA (NQZ71_15580).
4. From the substrate of step 2: Glycine + Tetrahydrofolate => Ammonia + 5,10-Methylenetetrahydrofolate. Glycine + Tetrahydrofolate + NAD+ <=> 5,10-Methylenetetrahydrofolate + Ammonia + CO2 + NADH + H+ (R01221, EC 1.4.1.27). Catalysed by glycine cleavage system P protein (glycine dehydrogenase) subunit 1: gcvPA; glycine cleavage system P protein (glycine dehydrogenase) subunit 2: gcvPB; dihydrolipoyl dehydrogenase: lpdA; glycine cleavage system T protein (aminomethyltransferase): gcvT; glycine cleavage system H protein: gcvH (NQZ71_05790).

Betaine degradation, bacteria, betaine => pyruvate (module M00975, partly present):
1. Betaine => N,N-Dimethylglycine. Reaction R13016. No gene is listed for this step.
2. N,N-Dimethylglycine => Sarcosine. Reaction R01564 or R01565 or R13028. No gene is listed for this step.
3. Sarcosine => Glycine. Sarcosine + H2O + Oxygen <=> Glycine + Formaldehyde + Hydrogen peroxide (R00610, EC 1.5.3.1). Catalysed by sarcosine oxidase: solA (NQZ71_11790).
4. Glycine <=> L-Serine. 5,10-Methylenetetrahydrofolate + Glycine + H2O <=> Tetrahydrofolate + L-Serine (R00945, EC 2.1.2.1). Catalysed by glycine hydroxymethyltransferase: NQZ71_03450.
5. L-Serine => Pyruvate. L-Serine <=> Pyruvate + Ammonia (R00220, EC 4.3.1.17, 4.3.1.19). Catalysed by L-serine dehydratase: sdaAA (NQZ71_15095), sdaAB (NQZ71_15100); threonine dehydratase: ilvA (NQZ71_09770).

Further reactions:
- L-Cystathionine <=> L-Cysteine. L-Cystathionine + H2O <=> L-Cysteine + Ammonia + 2-Oxobutanoate (R01001, EC 4.4.1.1). Catalysed by cystathionine gamma-lyase / homocysteine desulfhydrase: NQZ71_07960.
- L-2,4-Diaminobutanoate => 1,3-Diaminopropane. L-2,4-Diaminobutanoate <=> 1,3-Diaminopropane + CO2 (R07650, EC 4.1.1.86). Catalysed by L-2,4-diaminobutyrate decarboxylase: NQZ71_24225.
- L-Threonine <=> Glycine. L-Threonine <=> Glycine + Acetaldehyde (R00751, EC 4.1.2.48). Catalysed by threonine aldolase: NQZ71_16655.
- Aminoacetone => Methylglyoxal. Aminoacetone + H2O + Oxygen <=> Methylglyoxal + Ammonia + Hydrogen peroxide (R02529, EC 1.4.3.21). Catalysed by primary-amine oxidase: NQZ71_10590.
- Glycine <=> L-Allothreonine. L-Allothreonine <=> Glycine + Acetaldehyde (R06171, EC 4.1.2.48). Catalysed by threonine aldolase: NQZ71_16655.
- L-Threonine => 2-Oxobutanoate. L-Threonine <=> 2-Oxobutanoate + Ammonia (R00996, EC 4.3.1.19). Catalysed by threonine dehydratase: ilvA.
- L-Serine <=> D-Serine (R00589, EC 5.1.1.10). Catalysed by amino-acid racemase: NQZ71_00020, NQZ71_10895.
- L-Serine => Phosphatidylserine. CDP-diacylglycerol + L-Serine <=> CMP + Phosphatidylserine (R01800, EC 2.7.8.8). Catalysed by CDP-diacylglycerol---serine O-phosphatidyltransferase: pssA (NQZ71_08015), pssA (NQZ71_23250), pssA (NQZ71_23390).
- L-Serine => L-Tryptophan. L-Serine + Indoleglycerol phosphate <=> L-Tryptophan + D-Glyceraldehyde 3-phosphate + H2O (R02722, EC 4.2.1.20). Catalysed by tryptophan synthase alpha chain: trpA (NQZ71_10760); tryptophan synthase beta chain: trpB (NQZ71_10755).
- D-Glycerate => 2-Phospho-D-glycerate. D-Glycerate + ATP <=> 2-Phospho-D-glycerate + ADP (R08572, EC 2.7.1.165). Catalysed by glycerate 2-kinase: NQZ71_22035.
- 2-Phospho-D-glycerate <=> 3-Phospho-D-glycerate (R01518, EC 5.4.2.12). Catalysed by 2,3-bisphosphoglycerate-independent phosphoglycerate mutase: gpmI (NQZ71_05230).

Compounds on the reference map, across all species:
CO2; Ammonia; Pyruvate; Glycine; Glyoxylate; L-Aspartate; L-Serine; L-Tryptophan; L-Cysteine; Tetrahydrofolate; 2-Oxobutanoate; Choline; 5,10-Methylenetetrahydrofolate; Hydroxypyruvate; L-Threonine; 3-Phospho-D-glycerate; Sarcosine; D-Glycerate; L-Homoserine; Creatine; 5-Aminolevulinate; L-Aspartate 4-semialdehyde; Methylglyoxal; Betaine aldehyde; Guanidinoacetate; 2-Phospho-D-glycerate; Betaine; D-Serine; 1,3-Diaminopropane; O-Phospho-L-serine; N,N-Dimethylglycine; O-Phospho-L-homoserine; [Protein]-S8-aminomethyldihydrolipoyllysine; Aminoacetone; Lipoylprotein; L-Cystathionine; Phosphatidylserine; Dihydrolipoylprotein; 4-Phospho-L-aspartate; (R)-1-Aminopropan-2-ol; 3-Phosphonooxypyruvate; L-2,4-Diaminobutanoate; L-2-Amino-3-oxobutanoic acid; L-Allothreonine; Ectoine; N(gamma)-Acetyldiaminobutyrate; 5-Hydroxyectoine; N(alpha)-Acetyl-L-2,4-diaminobutyrate

Modules complete in this genome:
- Serine biosynthesis, glycerate-3P => serine (M00020)
- Threonine biosynthesis, aspartate => homoserine => threonine (M00018)
- Glycine cleavage system (M00621)

Related pathways:
- Glycolysis / Gluconeogenesis; Citrate cycle (TCA cycle); Purine metabolism; Alanine, aspartate and glutamate metabolism; Cysteine and methionine metabolism; Valine, leucine and isoleucine biosynthesis; Lysine biosynthesis; Arginine and proline metabolism; Cyanoamino acid metabolism; D-Amino acid metabolism; Glycerophospholipid metabolism; Sphingolipid metabolism; Pyruvate metabolism; Glyoxylate and dicarboxylate metabolism; Propanoate metabolism; Methane metabolism; Porphyrin metabolism; Sulfur metabolism
